Glycerophospholipid metabolism in Haloechinothrix aidingensis

Class: Membrane lipid metabolism. Proteins placed by automatic annotation (unreviewed entries).

Member: glycerol-3-phosphate dehydrogenase [NAD(P)(+)] (EC 1.1.1.94); glycerol-3-phosphate dehydrogenase (NAD(+)) (EC 1.1.1.8). Genes: gpsA (H0B56_05425, A0A838A8X2)
  sn-glycerol 3-phosphate + NAD(+) = dihydroxyacetone phosphate + NADH + H(+) [RHEA:11092]
  sn-glycerol 3-phosphate + NADP(+) = dihydroxyacetone phosphate + NADPH + H(+) [RHEA:11096]
